Pathway: Flagellar assembly - Candidatus Fermentithermobacillus carboniphilus
KEGG pathway fcz02040
Organism: Candidatus Fermentithermobacillus carboniphilus (Prokaryotes > Bacteria > other Bacillota > Fermentithermobacillus)
Derived from the reference map by orthology, which does not show that the pathway is active here.
Only part of this genome's gene assignments is listed here.
Class: Cellular Processes > Cell motility

[Genes]
* flgB (IMF26_00365): flagellar basal-body rod protein FlgB [K02387]
* flgC (IMF26_00370): flagellar basal-body rod protein FlgC [K02388]
* flgG (IMF26_07575): flagellar basal-body rod protein FlgG [K02392]
* flgK (IMF26_07625): flagellar hook-associated protein 1 [K02396]
* flgL (IMF26_07630): flagellar hook-associated protein 3 FlgL [K02397]
* flgM (IMF26_07615): negative regulator of flagellin synthesis FlgM [K02398]
* flhA (IMF26_00470): flagellar biosynthesis protein FlhA [K02400]
* flhB (IMF26_00465): flagellar biosynthesis protein FlhB [K02401]
* fliD (IMF26_07645): flagellar hook-associated protein 2 [K02407]
* fliE (IMF26_00375): flagellar hook-basal body complex protein FliE [K02408]
* fliF (IMF26_00380): flagellar M-ring protein FliF [K02409]
* fliG (IMF26_00385): flagellar motor switch protein FliG [K02410]
* fliI (IMF26_00395): flagellum-specific ATP synthase [K02412; EC 7.4.2.8]
* IMF26_00400: flagellar FliJ family protein [K02413]
* fliM (IMF26_00440): flagellar motor switch protein FliM [K02416]
* fliN (IMF26_00445): flagellar motor switch protein FliN [K02417]
* fliP (IMF26_00450): flagellar biosynthesis protein FliP [K02419]
* fliQ (IMF26_00455): flagellar biosynthesis protein FliQ [K02420]
* fliR (IMF26_00460): flagellar biosynthesis protein FliR [K02421]
* fliS (IMF26_07650): flagellar secretion chaperone FliS [K02422]
* IMF26_00425: flagellar motor protein [K02556]
* rpoD (IMF26_05375): RNA polymerase primary sigma factor [K03086]
* rpoN (IMF26_08015): RNA polymerase sigma-54 factor [K03092]
